Terpenoid backbone biosynthesis - Bradyrhizobium guangzhouense
KEGG pathway bgz00900
Organism: Bradyrhizobium guangzhouense (Prokaryotes > Bacteria > Alphaproteobacteria > Bradyrhizobium)
The steps and any description are KEGG's general ones. This genome's genes are matched to them by orthology.
Only part of this genome's gene assignments is listed here.
Class: Metabolism > Metabolism of terpenoids and polyketides

C5 isoprenoid biosynthesis, non-mevalonate pathway (module M00096, partly present)
Step 1: D-Glyceraldehyde 3-phosphate + Pyruvate <=> 1-Deoxy-D-xylulose 5-phosphate. Pyruvate + D-Glyceraldehyde 3-phosphate <=> 1-Deoxy-D-xylulose 5-phosphate + CO2 (R05636, EC 2.2.1.7). Catalysed by 1-deoxy-D-xylulose-5-phosphate synthase: XH91_25645.
Step 2: 1-Deoxy-D-xylulose 5-phosphate => 2-C-Methyl-D-erythritol 4-phosphate. 2-C-Methyl-D-erythritol 4-phosphate + NADP+ <=> 1-Deoxy-D-xylulose 5-phosphate + NADPH + H+ (R05688, EC 1.1.1.267). Catalysed by 1-deoxy-D-xylulose-5-phosphate reductoisomerase: XH91_16665.
Step 3: 2-C-Methyl-D-erythritol 4-phosphate => 4-(Cytidine 5'-diphospho)-2-C-methyl-D-erythritol. 2-C-Methyl-D-erythritol 4-phosphate + CTP <=> 4-(Cytidine 5'-diphospho)-2-C-methyl-D-erythritol + Diphosphate (R05633, EC 2.7.7.60). Catalysed by 2-C-methyl-D-erythritol 4-phosphate cytidylyltransferase / 2-C-methyl-D-erythritol 2,4-cyclodiphosphate synthase: ispDF (XH91_18455).
Step 4: 4-(Cytidine 5'-diphospho)-2-C-methyl-D-erythritol => 2-Phospho-4-(cytidine 5'-diphospho)-2-C-methyl-D-erythritol. 4-(Cytidine 5'-diphospho)-2-C-methyl-D-erythritol + ATP <=> 2-Phospho-4-(cytidine 5'-diphospho)-2-C-methyl-D-erythritol + ADP (R05634, EC 2.7.1.148). Catalysed by 4-diphosphocytidyl-2-C-methyl-D-erythritol kinase: XH91_26380.
Step 5: 2-Phospho-4-(cytidine 5'-diphospho)-2-C-methyl-D-erythritol => 2-C-Methyl-D-erythritol 2,4-cyclodiphosphate. 2-Phospho-4-(cytidine 5'-diphospho)-2-C-methyl-D-erythritol <=> 2-C-Methyl-D-erythritol 2,4-cyclodiphosphate + CMP (R05637, EC 4.6.1.12). Catalysed by 2-C-methyl-D-erythritol 4-phosphate cytidylyltransferase / 2-C-methyl-D-erythritol 2,4-cyclodiphosphate synthase: ispDF.
Step 6: 2-C-Methyl-D-erythritol 2,4-cyclodiphosphate => 1-Hydroxy-2-methyl-2-butenyl 4-diphosphate. 2-C-Methyl-D-erythritol 2,4-cyclodiphosphate + 2 Reduced ferredoxin <=> 1-Hydroxy-2-methyl-2-butenyl 4-diphosphate + H2O + 2 Oxidized ferredoxin (R08689, EC 1.17.7.1). Catalysed by (E)-4-hydroxy-3-methylbut-2-enyl-diphosphate synthase: ispG (XH91_33720). Alternatively: 1-Hydroxy-2-methyl-2-butenyl 4-diphosphate + H2O + Oxidized flavodoxin <=> 2-C-Methyl-D-erythritol 2,4-cyclodiphosphate + Reduced flavodoxin (R10859, EC 1.17.7.3). Catalysed by (E)-4-hydroxy-3-methylbut-2-enyl-diphosphate synthase: ispG.
Step 7: 1-Hydroxy-2-methyl-2-butenyl 4-diphosphate => Isopentenyl diphosphate. 1-Hydroxy-2-methyl-2-butenyl 4-diphosphate + 2 Reduced ferredoxin + 2 H+ <=> Isopentenyl diphosphate + 2 Oxidized ferredoxin + H2O (R05884, EC 1.17.7.4). Catalysed by 4-hydroxy-3-methylbut-2-en-1-yl diphosphate reductase: ispH (XH91_05565), XH91_24100.
Step 8: Isopentenyl diphosphate <=> Dimethylallyl diphosphate. Reaction R01123.

C10-C20 isoprenoid biosynthesis, bacteria (module M00364, partly present)
Step 1: Dimethylallyl diphosphate + Isopentenyl diphosphate => Geranyl diphosphate. Dimethylallyl diphosphate + Isopentenyl diphosphate <=> Diphosphate + Geranyl diphosphate (R01658, EC 2.5.1.1). Catalysed by farnesyl diphosphate synthase: XH91_33670; geranylgeranyl diphosphate synthase, type II: XH91_02630.
Step 2: Geranyl diphosphate + Isopentenyl diphosphate => trans,trans-Farnesyl diphosphate. Geranyl diphosphate + Isopentenyl diphosphate <=> Diphosphate + trans,trans-Farnesyl diphosphate (R02003, EC 2.5.1.10). Catalysed by farnesyl diphosphate synthase: XH91_33670; geranylgeranyl diphosphate synthase, type II: XH91_02630.
Step 3: trans,trans-Farnesyl diphosphate + Isopentenyl diphosphate => Geranylgeranyl diphosphate. trans,trans-Farnesyl diphosphate + Isopentenyl diphosphate <=> Diphosphate + Geranylgeranyl diphosphate (R02061, EC 2.5.1.29). Catalysed by geranylgeranyl diphosphate synthase, type II: XH91_02630.

Further reactions
Acetyl-CoA <=> Acetoacetyl-CoA. 2 Acetyl-CoA <=> CoA + Acetoacetyl-CoA (R00238, EC 2.3.1.16, 2.3.1.9). Catalysed by acetyl-CoA C-acetyltransferase: XH91_03680, XH91_05860, XH91_10610, XH91_14840, XH91_20865, XH91_20940, XH91_24510, XH91_26955, XH91_29645, XH91_31235, XH91_32505.
1-Hydroxy-2-methyl-2-butenyl 4-diphosphate => Dimethylallyl diphosphate. Dimethylallyl diphosphate + 2 Oxidized ferredoxin + H2O <=> 1-Hydroxy-2-methyl-2-butenyl 4-diphosphate + 2 Reduced ferredoxin + 2 H+ (R08210, EC 1.17.7.4). Catalysed by 4-hydroxy-3-methylbut-2-en-1-yl diphosphate reductase: ispH, XH91_24100.
trans,trans-Farnesyl diphosphate => di-trans,poly-cis-Undecaprenyl diphosphate. trans,trans-Farnesyl diphosphate + 8 Isopentenyl diphosphate <=> di-trans,poly-cis-Undecaprenyl diphosphate + 8 Diphosphate (R06447, EC 2.5.1.31). Catalysed by undecaprenyl diphosphate synthase: XH91_16655, uppS (XH91_33995).
trans,trans-Farnesyl diphosphate => all-trans-Octaprenyl diphosphate. trans,trans-Farnesyl diphosphate + 5 Isopentenyl diphosphate <=> all-trans-Octaprenyl diphosphate + 5 Diphosphate (R09248, EC 2.5.1.90). Catalysed by octaprenyl-diphosphate synthase: XH91_26360.
Geranylgeranyl diphosphate => Phytyl diphosphate. Geranylgeranyl diphosphate + 3 H+ + 3 NADPH <=> Phytyl diphosphate + 3 NADP+ (R02063, EC 1.3.1.83). Catalysed by geranylgeranyl diphosphate/geranylgeranyl-bacteriochlorophyllide a reductase: XH91_02710.
